Clusters of the STRING functional association network
Organism: Collinsella aerofaciens
Each line gives the genes, then the name.

nfdA, yxeP_1, CUN77558.1, CUN77591.1, CUN77618.1, CUN77649.1 -> Mixed, incl. Metal-dependent hydrolase, composite domain superfamily, and Amidohydrolase
yxeP_3, higB-1, higA-1, CUN49276.1, CUN49310.1, CUN49335.1 -> Mixed, incl. Amidohydrolase, and Toxin-antitoxin system, RelE/ParE toxin domain superfamily
rph, cca, rnd, pnp, rnr, rho -> PNPase/RNase PH domain superfamily, and Exonuclease
CUN33617.1, CUN33625.1, xerC_1, hsdS, CUN33649.1, hsdR, CUN33665.1, CUN33671.1, CUN33684.1, CUN39389.1, CUN39409.1, CUN39435.1, CUN39454.1, CUN39479.1, CUN39500.1, CUN39539.1, CUN42495.1, CUN59963.1, CUN60064.1, CUN64018.1, CUN64046.1, CUN64956.1, CUN64983.1, CUN65015.1, CUN68087.1, CUN72018.1, CUN72048.1, CUN72820.1, CUN81546.1, CUN81753.1, CUN81777.1, CUN86096.1, CUN91084.1, CUN92729.1, CUN93116.1, CUN93175.1, CUN99584.1, CUO04024.1 -> Mixed, incl. AAA domain, group 14, and DNA modification
CUN33684.1, CUN59963.1, CUN60064.1, CUN64046.1, CUN64956.1, CUN64983.1, CUN65015.1, CUN68087.1, CUN72018.1, CUN72048.1, CUN72820.1, CUN81546.1, CUN81753.1, CUN81777.1, CUN86096.1, CUN91084.1, CUN92729.1, CUN93116.1, CUN93175.1, CUO04024.1 -> Mixed, incl. AAA domain, group 14, and Fido domain
CUN33684.1, CUN59963.1, CUN60064.1, CUN64046.1, CUN64956.1, CUN68087.1, CUN72820.1, CUN81546.1, CUN86096.1, CUN91084.1, CUN92729.1, CUN93116.1, CUN93175.1, CUO04024.1 -> Mixed, incl. AAA domain, group 14, and Fido domain
CUN33684.1, CUN59963.1, CUN60064.1, CUN64046.1, CUN68087.1, CUN81546.1, CUN92729.1 -> Domain of unknown function DUF4143, and ATPase domain
CUN33617.1, CUN33625.1, xerC_1, hsdS, CUN33649.1, hsdR, CUN33665.1, CUN33671.1, CUN39389.1, CUN39409.1, CUN39435.1, CUN39454.1, CUN39479.1, CUN39500.1, CUN39539.1, CUN42495.1, CUN99584.1 -> Mixed, incl. DNA modification, and Exonuclease, RNase T/DNA polymerase III
CUN33617.1, CUN33625.1, xerC_1, hsdS, CUN33649.1, hsdR -> DNA modification
CUN39435.1, CUN39454.1, CUN39479.1, CUN39500.1, CUN39539.1 -> Cro/C1-type helix-turn-helix domain, and DNA binding
CUN84415.1, CUN84448.1, CUN84474.1, CUN84507.1, CUN84549.1, CUN84581.1, CUN84604.1, CUN84735.1, CUN84769.1, CUN84795.1, CUN84823.1, CUN84857.1, CUN84884.1, CUN84919.1, CUN84953.1, CUN84989.1, CUN85026.1, CUN85056.1, CUN85093.1, CUN85120.1, CUN85170.1, CUN85203.1, CUN85235.1, CUN85261.1, CUN85295.1, CUN85325.1, CUN85359.1, CUN85387.1, CUN85422.1, CUN85456.1, CUN85485.1, CUN85521.1, CUN85545.1, CUN85575.1, CUN85608.1, CUN85634.1, CUN85663.1 -> Mostly uncharacterized, incl. Extracellular region, and Outer membrane
CUN85093.1, CUN85120.1, CUN85170.1, CUN85203.1, CUN85235.1, CUN85261.1, CUN85295.1, CUN85325.1, CUN85359.1, CUN85387.1, CUN85422.1, CUN85456.1, CUN85485.1, CUN85521.1, CUN85545.1, CUN85575.1, CUN85608.1, CUN85634.1, CUN85663.1 -> Mostly uncharacterized, incl. Outer membrane, and Lysozyme activity
CUN85093.1, CUN85120.1, CUN85170.1, CUN85203.1, CUN85235.1, CUN85261.1, CUN85295.1, CUN85325.1, CUN85359.1, CUN85387.1 -> Mostly uncharacterized, incl. Clp, repeat (R) domain
CUN85261.1, CUN85295.1, CUN85325.1, CUN85359.1, CUN85387.1 -> Uncharacterized
CUN85422.1, CUN85456.1, CUN85485.1, CUN85521.1, CUN85545.1, CUN85634.1 -> Mixed, incl. Outer membrane, and Lysozyme activity
ligA, rsmF, priA, def2_2, fmt, rsmB -> Mixed, incl. 16S rRNA methyltransferase RsmB/F, and Formyl transferase
CUN84415.1, CUN84448.1, CUN84474.1, CUN84507.1, CUN84549.1, CUN84581.1, CUN84604.1, CUN84735.1, CUN84769.1, CUN84795.1, CUN84823.1, CUN84857.1, CUN84884.1, CUN84919.1, CUN84953.1, CUN85056.1 -> Mostly uncharacterized, incl. Host cell cytoplasm, and Homeodomain-like domain
CUN84415.1, CUN84448.1, CUN84474.1, CUN84507.1, CUN84549.1, CUN84581.1, CUN84604.1, CUN84735.1, CUN84769.1, CUN84795.1 -> Mostly uncharacterized, incl. Primosome complex
CUN84823.1, CUN84857.1, CUN84884.1, CUN84919.1, CUN84953.1, CUN85056.1 -> Mixed, incl. Host cell cytoplasm, and Homeodomain-like domain
CUN40755.1, CUN40777.1, ygdH, CUN72763.1, CUN72790.1, CUO03065.1 -> Toxin-antitoxin complex, and LOG family
clpC, groL, groS, ftsH_1, clpX, clpP_1, qmcA, htpG, clpP_2, CUN51763.1, dnaJ_1, dnaJ_2, trxB, trxA, dnaK, grpE, cbpA, glnR, clpB_2, ftsH_2, CUN70272.1 -> Protein folding, and ATP-dependent peptidase activity
clpC, groL, groS, clpX, clpP_1, htpG, clpP_2, dnaJ_1, dnaJ_2, dnaK, grpE, cbpA, glnR, clpB_2, CUN70272.1 -> Chaperone, and Clp protease
groL, groS, htpG, dnaJ_2, dnaK, grpE, cbpA, glnR -> Chaperone, and Chaperone DnaJ, C-terminal
rpoB, greA, CUN43858.1, rnhA, dinB, CUN55381.1, HolA, recA, recX, CUN56384.1, gyrA_1, parE, dnaX_1, mfd, recQ, yhgF, dnaE, CUN71688.1, dnaC, ssb_1, gyrA_2, gyrB, CUN75875.1, recF, dnaN, dnaA, dinG, pcrA, topA, dnaX_2, ssb_2, polA, recJ, CUO00477.1 -> Mixed, incl. DNA replication, and ATP-dependent activity, acting on DNA
rnhA, dinB, HolA, recA, recX, CUN56384.1, gyrA_1, parE, dnaX_1, recQ, dnaE, dnaC, ssb_1, gyrA_2, gyrB, CUN75875.1, recF, dnaN, dnaA, pcrA, topA, dnaX_2, ssb_2, polA, recJ, CUO00477.1 -> DNA replication, and Topoisomerase
rnhA, dinB, HolA, recA, recX, CUN56384.1, dnaX_1, recQ, dnaE, ssb_1, dnaN, pcrA, topA, dnaX_2, ssb_2, polA, recJ, CUO00477.1 -> Mixed, incl. DNA replication, and DNA damage sensor activity
rnhA, HolA, dnaX_1, dnaE, ssb_1, topA, dnaX_2, ssb_2, recJ, CUO00477.1 -> DNA replication, and Single-stranded DNA-binding protein
HolA, dnaX_1, dnaE, dnaX_2, CUO00477.1 -> DNA polymerase complex, and DNA-directed DNA polymerase activity
rnhA, ssb_1, topA, ssb_2, recJ -> Single-stranded DNA-binding protein, and DDH domain
CUN56384.1, recQ, dnaN, pcrA, polA -> DNA-directed DNA polymerase, and HRDC domain
dnaC, gyrA_2, gyrB, CUN75875.1, recF, dnaA -> DNA-templated DNA replication, and AAA domain
rpoB, CUN55381.1, mfd, CUN71688.1, dinG -> RNA polymerase complex, and Helicase superfamily c-terminal domain
CUN43517.1, rsmI, rsmA, ycfH, serS, dus_2, rlmCD_2, tilS, truA, trmB -> Mixed, incl. RNA methyltransferase activity, and TatD related DNase
serS, dus_2, tilS, truA, trmB -> Mixed, incl. tRNA-dihydrouridine synthase, and tRNA pseudouridine synthesis
thiI, comEA, CUN55476.1, lepA, dus_1, hemZ, miaB_1, ybeZ, ybeY, dgkA, era, recO -> Mixed, incl. Ribosome biogenesis, and Transferase activity, transferring sulphur-containing groups
ybeZ, ybeY, dgkA, era, recO -> Ribosome biogenesis, and AAA domain
ispF, ispD, ispE, dxs_1, rimM, trmD, spsB, glyQ, glyS, yqfL, CUN54608.1, comM, smf, trmFO, xerC_2, pyrH, frr, uppS, cdsA, dxr, rasP, ispG, ispH -> Mixed, incl. Isoprenoid metabolic process, and glycyl-tRNA aminoacylation
ispF, ispD, ispE, dxs_1, pyrH, frr, uppS, cdsA, dxr, rasP, ispG, ispH -> Isoprenoid metabolic process, and PDZ domain
ispF, ispD, ispE, ispG, ispH -> Isopentenyl diphosphate metabolic process
pyrH, frr, uppS, cdsA, rasP -> Mixed, incl. PDZ domain, and Cytidylyltransferase activity
